Glutathione metabolism in Palleronia caenipelagi

Class: Sulfur metabolism. Proteins placed by automatic annotation (unreviewed entries).

Member: gamma-glutamyltransferase (EC 2.3.2.2); glutathione gamma-glutamate hydrolase (EC 3.4.19.13). Genes: ggt (FEV53_05700, A0A547Q755)
  an N-terminal (5-L-glutamyl)-[peptide] + an alpha-amino acid = 5-L-glutamyl amino acid + an N-terminal L-alpha-aminoacyl-[peptide] [RHEA:23904]
  glutathione + H2O = L-cysteinylglycine + L-glutamate [RHEA:28807]
  an S-substituted glutathione + H2O = an S-substituted L-cysteinylglycine + L-glutamate [RHEA:59468]
